Organism: Paenibacillus riograndensis. Proteins placed by automatic annotation (unreviewed entries).

Sub-pathway: sn-glycerol 3-phosphate from glycerol
Step 1 of 1: glycerol kinase (EC 2.7.1.30). Genes: glpK (AMQ84_19755, A0A132TTL3)
  glycerol + ATP = sn-glycerol 3-phosphate + ADP + H(+) [RHEA:21644]

Pathway: glycerol degradation via glycerol kinase pathway (polyol metabolism) in Paenibacillus riograndensis.
